Glycolysis/gluconeogenesis in Clostridiales incertae sedis nov ERR2221277
Subsystem of AGORA2 Clostridiales incertae sedis nov ERR2221277, a genome-scale metabolic model of Clostridiales incertae sedis nov ERR2221277, version 2.01. It holds 26 reactions and 24 genes.

1. alcohol dehydrogenase (ethanol) (ALCD2x), EC 1.1.1.1, 1.1.1.71
   Ethanol + Nicotinamide adenine dinucleotide ⇌ Acetaldehyde + proton + Nicotinamide adenine dinucleotide - reduced  (cytosol)
   Genes: Clostridiales_incertae_sedis_nov_ERR2221277.RAST.CDS.879 or Clostridiales_incertae_sedis_nov_ERR2221277.RAST.CDS.3861 or Clostridiales_incertae_sedis_nov_ERR2221277.RAST.CDS.2380

2. Aldehyde Dehydrogenase (Acetaldehyde, NAD) (ALDD2x), EC 1.2.1.3, 1.2.1.5
   Acetaldehyde + Water + Nicotinamide adenine dinucleotide → Acetate + 2 proton + Nicotinamide adenine dinucleotide - reduced  (cytosol)
   Genes: Clostridiales_incertae_sedis_nov_ERR2221277.RAST.CDS.2632 or Clostridiales_incertae_sedis_nov_ERR2221277.RAST.CDS.1514 or Clostridiales_incertae_sedis_nov_ERR2221277.RAST.CDS.1343

3. Acetate:CoA ligase (ADP-forming) (ACCOAL2), EC 6.2.1.13
   Acetate + ATP + Coenzyme A → Acetyl-CoA + ADP + hydrogenphosphate  (cytosol)
   Genes: Clostridiales_incertae_sedis_nov_ERR2221277.RAST.CDS.3095

4. Enolase (ENO), EC 4.2.1.11
   D-Glycerate 2-phosphate ⇌ Water + Phosphoenolpyruvate  (cytosol)
   Genes: Clostridiales_incertae_sedis_nov_ERR2221277.RAST.CDS.3217

5. Pyruvate Kinase (PYK), EC 2.7.1.40
   ADP + proton + Phosphoenolpyruvate → ATP + Pyruvate  (cytosol)
   Genes: Clostridiales_incertae_sedis_nov_ERR2221277.RAST.CDS.899

6. L-Lactate Dehydrogenase (LDH_L), EC 1.1.1.27
   L-lactate + Nicotinamide adenine dinucleotide ⇌ proton + Nicotinamide adenine dinucleotide - reduced + Pyruvate  (cytosol)
   Genes: (Clostridiales_incertae_sedis_nov_ERR2221277.RAST.CDS.2830 or Clostridiales_incertae_sedis_nov_ERR2221277.RAST.CDS.2685) or Clostridiales_incertae_sedis_nov_ERR2221277.RAST.CDS.3708

7. Pyruvate,phosphate dikinase. (PPDK), EC 2.7.9.1
   ATP + hydrogenphosphate + Pyruvate → AMP + proton + Phosphoenolpyruvate + Diphosphate  (cytosol)
   Genes: Clostridiales_incertae_sedis_nov_ERR2221277.RAST.CDS.4090

8. GTP:Pyruvate O2-Phosphotransferase (r0122), EC 2.7.1.40
   GDP + proton + Phosphoenolpyruvate → GTP + Pyruvate  (cytosol)
   Genes: Clostridiales_incertae_sedis_nov_ERR2221277.RAST.CDS.899

9. CTP:Pyruvate O2-Phosphotransferase (r0153), EC 2.7.1.40
   CDP + proton + Phosphoenolpyruvate → CTP + Pyruvate  (cytosol)
   Genes: Clostridiales_incertae_sedis_nov_ERR2221277.RAST.CDS.899

10. UTP:Pyruvate O2-Phosphotransferase (r0165), EC 2.7.1.40
   proton + Phosphoenolpyruvate + UDP → Pyruvate + UTP  (cytosol)
   Genes: Clostridiales_incertae_sedis_nov_ERR2221277.RAST.CDS.899

11. DATP:Pyruvate O2-Phosphotransferase (r0280), EC 2.7.1.40
   dADP + proton + Phosphoenolpyruvate → dATP + Pyruvate  (cytosol)
   Genes: Clostridiales_incertae_sedis_nov_ERR2221277.RAST.CDS.899

12. DATP:Pyruvate O2-Phosphotransferase (r0413), EC 2.7.1.40
   dGDP + proton + Phosphoenolpyruvate → dGTP + Pyruvate  (cytosol)
   Genes: Clostridiales_incertae_sedis_nov_ERR2221277.RAST.CDS.899

13. beta-D-Glucose 6-phosphate ketol-isomerase (G6PI3), EC 5.3.1.9
   beta-D-glucose 6-phosphate ⇌ D-Fructose 6-phosphate  (cytosol)
   Genes: Clostridiales_incertae_sedis_nov_ERR2221277.RAST.CDS.1449

14. Phosphofructokinase (PFK), EC 2.7.1.11
   ATP + D-Fructose 6-phosphate → ADP + D-Fructose 1,6-bisphosphate + proton  (cytosol)
   Genes: Clostridiales_incertae_sedis_nov_ERR2221277.RAST.CDS.1535

15. Fructose-Bisphosphate Aldolase (FBA), EC 4.1.2.13
   D-Fructose 1,6-bisphosphate ⇌ Dihydroxyacetone phosphate + Glyceraldehyde 3-phosphate  (cytosol)
   Genes: Clostridiales_incertae_sedis_nov_ERR2221277.RAST.CDS.999

16. Triose-Phosphate Isomerase (TPI), EC 5.3.1.1
   Dihydroxyacetone phosphate ⇌ Glyceraldehyde 3-phosphate  (cytosol)
   Genes: Clostridiales_incertae_sedis_nov_ERR2221277.RAST.CDS.1769

17. Glyceraldehyde-3-Phosphate Dehydrogenase (GAPD), EC 1.2.1.12, 1.2.1.59
   Glyceraldehyde 3-phosphate + Nicotinamide adenine dinucleotide + hydrogenphosphate ⇌ 3-Phospho-D-glyceroyl phosphate + proton + Nicotinamide adenine dinucleotide - reduced  (cytosol)
   Genes: Clostridiales_incertae_sedis_nov_ERR2221277.RAST.CDS.1439 or Clostridiales_incertae_sedis_nov_ERR2221277.RAST.CDS.1767

18. Phosphoglycerate Kinase (PGK), EC 2.7.2.3
   3-Phospho-D-glycerate + ATP ⇌ 3-Phospho-D-glyceroyl phosphate + ADP  (cytosol)
   Genes: Clostridiales_incertae_sedis_nov_ERR2221277.RAST.CDS.1768

19. Fructose-Bisphosphatase (FBP), EC 3.1.3.11
   D-Fructose 1,6-bisphosphate + Water → D-Fructose 6-phosphate + hydrogenphosphate  (cytosol)
   Genes: Clostridiales_incertae_sedis_nov_ERR2221277.RAST.CDS.15

20. Glucose-6-Phosphate Isomerase (PGI), EC 5.3.1.9
   D-Glucose 6-phosphate ⇌ D-Fructose 6-phosphate  (cytosol)
   Genes: Clostridiales_incertae_sedis_nov_ERR2221277.RAST.CDS.1449

21. pyruvate dehydrogenase (dihydrolipoamide dehydrogenase) (PDHc), EC 1.8.1.4
   dihydrolipoamide + Nicotinamide adenine dinucleotide → proton + lipoamide + Nicotinamide adenine dinucleotide - reduced  (cytosol)
   Genes: Clostridiales_incertae_sedis_nov_ERR2221277.RAST.CDS.4030

22. Phosphoenolpyruvate Carboxykinase (GTP) (PEPCK), EC 4.1.1.32
   GTP + Oxaloacetate → Carbon dioxide + GDP + Phosphoenolpyruvate  (cytosol)
   Genes: Clostridiales_incertae_sedis_nov_ERR2221277.RAST.CDS.483

23. Phosphofructokinase (PFK_2), EC 2.7.1.11
   ATP + D-Tagatose 6-phosphate → ADP + proton + D-Tagatose 1,6-biphosphate  (cytosol)
   Genes: Clostridiales_incertae_sedis_nov_ERR2221277.RAST.CDS.1535

24. Phosphoglycerate Mutase (PGM), EC 5.4.2.1, 5.4.2.11, 5.4.2.12
   D-Glycerate 2-phosphate ⇌ 3-Phospho-D-glycerate  (cytosol)
   Genes: Clostridiales_incertae_sedis_nov_ERR2221277.RAST.CDS.1569

25. Phosphoglucomutase (PGMT), EC 5.4.2.2, 5.4.2.5, 5.4.2.8
   D-Glucose 1-phosphate ⇌ D-Glucose 6-phosphate  (cytosol)

26. D-Glyceraldehyde:NAD+ Oxidoreductase Ec:1.2.1.3 (r0392)
   D-Glyceraldehyde + Water + Nicotinamide adenine dinucleotide ⇌ D-glycerate + 2 proton + Nicotinamide adenine dinucleotide - reduced  (cytosol)
   Genes: Clostridiales_incertae_sedis_nov_ERR2221277.RAST.CDS.1514 or Clostridiales_incertae_sedis_nov_ERR2221277.RAST.CDS.2632 or Clostridiales_incertae_sedis_nov_ERR2221277.RAST.CDS.1343

Genes: Clostridiales_incertae_sedis_nov_ERR2221277.RAST.CDS.3095, Clostridiales_incertae_sedis_nov_ERR2221277.RAST.CDS.879, Clostridiales_incertae_sedis_nov_ERR2221277.RAST.CDS.3861, Clostridiales_incertae_sedis_nov_ERR2221277.RAST.CDS.2380, Clostridiales_incertae_sedis_nov_ERR2221277.RAST.CDS.2632, Clostridiales_incertae_sedis_nov_ERR2221277.RAST.CDS.1514, Clostridiales_incertae_sedis_nov_ERR2221277.RAST.CDS.1343, Clostridiales_incertae_sedis_nov_ERR2221277.RAST.CDS.3217, Clostridiales_incertae_sedis_nov_ERR2221277.RAST.CDS.999, Clostridiales_incertae_sedis_nov_ERR2221277.RAST.CDS.15, Clostridiales_incertae_sedis_nov_ERR2221277.RAST.CDS.1449, Clostridiales_incertae_sedis_nov_ERR2221277.RAST.CDS.1439, Clostridiales_incertae_sedis_nov_ERR2221277.RAST.CDS.1767, Clostridiales_incertae_sedis_nov_ERR2221277.RAST.CDS.2830, Clostridiales_incertae_sedis_nov_ERR2221277.RAST.CDS.2685, Clostridiales_incertae_sedis_nov_ERR2221277.RAST.CDS.3708, Clostridiales_incertae_sedis_nov_ERR2221277.RAST.CDS.4030, Clostridiales_incertae_sedis_nov_ERR2221277.RAST.CDS.483, Clostridiales_incertae_sedis_nov_ERR2221277.RAST.CDS.1535, Clostridiales_incertae_sedis_nov_ERR2221277.RAST.CDS.1768, Clostridiales_incertae_sedis_nov_ERR2221277.RAST.CDS.1569, Clostridiales_incertae_sedis_nov_ERR2221277.RAST.CDS.4090, Clostridiales_incertae_sedis_nov_ERR2221277.RAST.CDS.899, Clostridiales_incertae_sedis_nov_ERR2221277.RAST.CDS.1769